L-kynurenine degradation in Galleria mellonella

Class: Amino-acid degradation. Proteins placed by automatic annotation (unreviewed entries).

Sub-pathway: L-alanine and anthranilate from L-kynurenine
Step 1 of 1: kynureninase (EC 3.7.1.3). Genes: LOC113511541 (A0A6J1WIM4)
  L-kynurenine + H2O = anthranilate + L-alanine + H(+) [RHEA:16813]
  3-hydroxy-L-kynurenine + H2O = 3-hydroxyanthranilate + L-alanine + H(+) [RHEA:25143]

Sub-pathway: kynurenate from L-kynurenine
Step 1 of 2: cysteine-S-conjugate beta-lyase (EC 4.4.1.13). Genes: LOC113522496 (A0A6J1X8Q0)
  an S-substituted L-cysteine + H2O = a thiol + pyruvate + NH4(+) [RHEA:18121]

Not placed at a step:
Other members. Genes: LOC113522496 (A0A6J1X8L8)
